A KEGG organism pathway
Organism: Polynucleobacter arcticus (Prokaryotes > Bacteria > Betaproteobacteria > Polynucleobacter)
The steps and any description are KEGG's general ones. This genome's genes are matched to them by orthology.

[Reactions]
  Crotonoyl-CoA => (S)-3-Hydroxybutanoyl-CoA. (S)-3-Hydroxybutanoyl-CoA <=> Crotonoyl-CoA + H2O (R03026, EC 4.2.1.17). Catalysed by enoyl-CoA hydratase: DN92_00780.
  3-Hydroxyaminophenol <=> Aminohydroquinone (R06988, EC 5.4.4.3). Catalysed by 3-(hydroxyamino)phenol mutase: glnA (DN92_06230).
  3-Hydroxyaminophenol <=> 4-Aminocatechol (R09284, EC 5.4.4.3). Catalysed by 3-(hydroxyamino)phenol mutase: glnA.

The pathway described above: Aminobenzoate degradation - Polynucleobacter arcticus
KEGG pathway pard00627
Class: Metabolism > Xenobiotics biodegradation and metabolism
